Organism: Rattus norvegicus (translated from human by orthology)

Regulation collected from pathway and interaction resources:
1. Blk acts on [this gene product] [KEGG, RLIMS-P; PMID 23555801]
2. Lyn (Tyrosine-protein kinase Lyn) activates [this gene product] [HPRD, KEGG, PhosphoPoint, SPIKE, Wang; PMID 11782428]
3. A0A0G2JSI8 regulates transcription of [this gene product] [HTRIdb; PMID 20610535]
4. Foxp3 regulates transcription of [this gene product] [HTRIdb; PMID 20554955]
5. Binding partners, no direction known: Itpr2 [HPRD, NetPath, SPIKE, Wang; PMID 11782428]

Target: Bank1
Identifier: A0A8I6AIR4